A KEGG organism pathway
Organism: Pectobacterium actinidiae (Prokaryotes > Bacteria > Enterobacteria > Pectobacterium)
Derived from the reference map by orthology, which does not show that the pathway is active here.

Reactions
1D-myo-Inositol 3-phosphate => myo-Inositol. 1D-myo-Inositol 3-phosphate + H2O <=> myo-Inositol + Orthophosphate (R01187, EC 3.1.3.25). Catalysed by myo-inositol-1(or 4)-monophosphatase: suhB (M9782_17715).
Inositol 1-phosphate => myo-Inositol. Inositol 1-phosphate + H2O <=> myo-Inositol + Orthophosphate (R01185, EC 3.1.3.25). Catalysed by myo-inositol-1(or 4)-monophosphatase: suhB.
myo-Inositol <=> 2,4,6/3,5-Pentahydroxycyclohexanone. myo-Inositol + NAD+ <=> 2,4,6/3,5-Pentahydroxycyclohexanone + NADH + H+ (R01183, EC 1.1.1.18). Catalysed by myo-inositol 2-dehydrogenase / D-chiro-inositol 1-dehydrogenase: iolG (M9782_09250).
2,4,6/3,5-Pentahydroxycyclohexanone <=> 3D-3,5/4-Trihydroxycyclohexane-1,2-dione. 2,4,6/3,5-Pentahydroxycyclohexanone <=> 3D-3,5/4-Trihydroxycyclohexane-1,2-dione + H2O (R02782, EC 4.2.1.44). Catalysed by inosose dehydratase: iolE (M9782_09280).
3D-3,5/4-Trihydroxycyclohexane-1,2-dione => 5-Deoxy-D-glucuronate. 3D-3,5/4-Trihydroxycyclohexane-1,2-dione + H2O <=> 5-Deoxy-D-glucuronate (R08603, EC 3.7.1.22). Catalysed by 3D-(3,5/4)-trihydroxycyclohexane-1,2-dione acylhydrolase (decyclizing): iolD (M9782_09245).
5-Deoxy-D-glucuronate <=> 2-Deoxy-5-keto-D-gluconic acid (R08503, EC 5.3.1.30). Catalysed by 5-deoxy-glucuronate isomerase: iolB (M9782_09285).
2-Deoxy-5-keto-D-gluconic acid => 2-Deoxy-5-keto-D-gluconic acid 6-phosphate. 2-Deoxy-5-keto-D-gluconic acid + ATP <=> 2-Deoxy-5-keto-D-gluconic acid 6-phosphate + ADP (R05661, EC 2.7.1.92). Catalysed by 5-dehydro-2-deoxygluconokinase: iolC (M9782_09275).
3-Oxopropanoate => Acetyl-CoA. 3-Oxopropanoate + CoA + NAD+ <=> Acetyl-CoA + CO2 + NADH + H+ (R00705, EC 1.2.1.18, 1.2.1.27). Catalysed by malonate-semialdehyde dehydrogenase (acetylating) / methylmalonate-semialdehyde dehydrogenase: M9782_09240.
3-Oxopropanoate => Acetyl-CoA. 3-Oxopropanoate + CoA + NADP+ <=> Acetyl-CoA + CO2 + NADPH + H+ (R00706, EC 1.2.1.18). Catalysed by malonate-semialdehyde dehydrogenase (acetylating) / methylmalonate-semialdehyde dehydrogenase: M9782_09240.
Glycerone phosphate => D-Glyceraldehyde 3-phosphate. D-Glyceraldehyde 3-phosphate <=> Glycerone phosphate (R01015, EC 5.3.1.1). Catalysed by triosephosphate isomerase (TIM): tpiA (M9782_01080), M9782_06385.
myo-Inositol 4-phosphate => myo-Inositol. myo-Inositol 4-phosphate + H2O <=> myo-Inositol + Orthophosphate (R01186, EC 3.1.3.25). Catalysed by myo-inositol-1(or 4)-monophosphatase: suhB.
1D-chiro-Inositol <=> 1-Keto-D-chiro-inositol. 1D-chiro-Inositol + NAD+ <=> 1-Keto-D-chiro-inositol + NADH + H+ (R09951, EC 1.1.1.369). Catalysed by myo-inositol 2-dehydrogenase / D-chiro-inositol 1-dehydrogenase: iolG.

The pathway described above: Inositol phosphate metabolism - Pectobacterium actinidiae
KEGG pathway pacb00562
Class: Metabolism > Carbohydrate metabolism
